One subsystem of EMBL GEMs Anaeromassilibacillus senegalensis mt9, a genome-scale metabolic model of Anaeromassilibacillus senegalensis mt9: 5 reactions and 5 genes.
The model file names no subsystems; reactions are grouped by the subsystem or pathway that their identifiers have in BiGG, VMH, KEGG or MetaCyc, so a group may be only a fragment of its pathway.

1. Calcium transport via ABC system, EC 3.6.3.8
   ATP [cytosol] + H2O [cytosol] + Calcium [extracellular space] => ADP [cytosol] + Calcium [cytosol] + H+ [cytosol] + Phosphate [cytosol]
   Genes: WP_050697245.1 or WP_050699445.1

2. Cytochrome oxidase bo3 (ubiquinol-8: 4 protons) (periplasm)
   4 H+ [cytosol] + 0.5 O2 [cytosol] + Ubiquinol-8 [cytosol] => H2O [cytosol] + Ubiquinone-8 [cytosol] + 4 H+ [periplasm]

3. L-Lactate dehydrogenase (menaquinone), EC 1.1.2.3
   L-Lactate + Menaquinone 8 => Menaquinol 8 + Pyruvate  (cytosol)
   Genes: WP_082236489.1

4. Succinate dehydrogenase (irreversible)
   Ubiquinone-8 + Succinate => Fumarate + Ubiquinol-8  (cytosol)

5. Thioredoxin reductase (NADPH), EC 1.8.1.9
   H+ + Nicotinamide adenine dinucleotide phosphate - reduced + Oxidized thioredoxin => Nicotinamide adenine dinucleotide phosphate + Reduced thioredoxin  (cytosol)
   Genes: WP_050698730.1 or (WP_050698730.1 and WP_050698817.1)

Genes: WP_050697245.1, WP_050699445.1, WP_082236489.1, WP_050698730.1, WP_050698817.1

Subsystem: Oxidative Phosphorylation